Lipoate biosynthesis in Kineosporiaceae bacterium SCSIO 59966

Genome GCA_020881835.1 (Actinomycetota); 2 of 3 orthologous groups present.

- LipA, Lipoate synthase (COG0320; EC 2.8.1.8): HJG43_09005 (UER54655.1, 333 aa)
  [[Fe-S] cluster scaffold protein carrying a second [4Fe-4S](2+) cluster] + N(6)-octanoyl-L-lysyl-[protein] + 2 oxidized [2Fe-2S]-[ferredoxin] + 2 S-adenosyl-L-methionine + 4 H(+) = [[Fe-S] cluster scaffold protein] + N(6)-[(R)-dihydrolipoyl]-L-lysyl-[protein] + 4 Fe(3+) + 2 hydrogen sulfide + 2 5'-deoxyadenosine + 2 L-methionine + 2 reduced [2Fe-2S]-[ferredoxin]
- LipB, Lipoate-protein ligase B (COG0321; EC 2.3.1.181): HJG43_08995 (UER54653.1, 216 aa)
  octanoyl-[ACP] + L-lysyl-[protein] = N(6)-octanoyl-L-lysyl-[protein] + holo-[ACP] + H(+)
Not found in this genome: LplA (COG0095)
